Domibacillus sp. DTU_2020_1001157_1_SI_ALB_TIR_016
==================================================

Carbohydrate-active enzymes of this genome, by CAZy family (locus or protein name [GenBank protein]).
Taxonomy ID: 3077789
Lineage: cellular organisms; Bacteria; Bacillati; Bacillota; Bacilli; Caryophanales; Bacillaceae; Domibacillus; unclassified Domibacillus
Glycoside Hydrolases (GH) in 59 proteins; GlycosylTransferases (GT) in 33 proteins; Polysaccharide Lyases (PL) in 2 proteins; Carbohydrate Esterases (CE) in 7 proteins; Carbohydrate-Binding Modules (CBM) in 14 proteins

GH1
  RRU94_16705 (BglA) [WNS79202.1]
  RRU94_05200 [WNS77880.1]
  RRU94_05770 (BglA) [WNS77983.1]
  RRU94_07315 [WNS78261.1]
  RRU94_05735 [WNS77976.1]
  RRU94_01425 [WNS78641.1]
GH2
  RRU94_03815 [WNS79053.1]
GH3
  RRU94_04135 [WNS77705.1]
  RRU94_02715 [WNS78876.1]
  RRU94_02610 [WNS78857.1]
  RRU94_06255 [WNS78068.1]
  RRU94_01230 [WNS78604.1]
GH4
  RRU94_24625 [WNS80611.1]
  RRU94_09025 [WNS80953.1]
  RRU94_00375 [WNS78465.1]
  RRU94_02115 [WNS78763.1]
GH10
  RRU94_03565 [WNS79006.1]
GH13
  RRU94_12890 (GlgB) (fragment) [WNS81659.1]
  RRU94_24285 [WNS80573.1]
  RRU94_16250 [WNS82287.1]
  RRU94_20390 (TreC) [WNS79873.1]
  RRU94_03790 [WNS79048.1]
  RRU94_21425 [WNS80067.1]
GH14+CBM20
  RRU94_22325 [WNS80220.1]
GH23
  RRU94_21300 [WNS80044.1]
GH25
  RRU94_06740 [WNS78157.1]
GH30
  RRU94_04140 [WNS77706.1]
  RRU94_05465 [WNS77923.1]
GH32
  RRU94_23905 [WNS80502.1]
  RRU94_23920 [WNS80505.1]
  RRU94_02995 [WNS78930.1]
  RRU94_03980 [WNS79080.1]
  RRU94_05395 [WNS77913.1]
GH36
  RRU94_05390 [WNS77912.1]
GH42
  RRU94_09020 [WNS80952.1]
  RRU94_05460 [WNS77922.1]
  RRU94_06175 (fragment) [WNS78053.1]
GH43
  RRU94_24530 [WNS80594.1]
  RRU94_24305 [WNS80577.1]
  RRU94_03520 [WNS78998.1]
  RRU94_05750 [WNS77979.1]
GH51
  RRU94_24545 [WNS80597.1]
  RRU94_24540 [WNS80596.1]
  RRU94_04815 [WNS77832.1]
GH68
  RRU94_03985 [WNS79081.1]
GH73
  RRU94_10050 [WNS81146.1]
  RRU94_12085 [WNS81529.1]
GH105
  RRU94_09030 [WNS80954.1]
  RRU94_01275 [WNS78613.1]
GH127
  RRU94_24275 [WNS80571.1]
GH159
  RRU94_24310 [WNS80578.1]
GH170
  RRU94_09095 [WNS80966.1]
GHnc
  RRU94_17565 [WNS79354.1]
  RRU94_02470 [WNS78829.1]
GT2
  RRU94_23785 [WNS80483.1]
  RRU94_09205 [WNS80987.1]
  RRU94_11820 [WNS81477.1]
  RRU94_11510 [WNS81419.1]
  RRU94_07455 [WNS78287.1]
  RRU94_00580 [WNS78505.1]
GT4
  RRU94_10390 [WNS81210.1]
  RRU94_10380 [WNS81208.1]
  RRU94_10240 [WNS81183.1]
  RRU94_10225 [WNS81180.1]
  RRU94_10110 [WNS81158.1]
  RRU94_10250 [WNS81185.1]
  RRU94_10395 [WNS81211.1]
  RRU94_10085 [WNS81153.1]
  RRU94_14450 [WNS81956.1]
  RRU94_10255 [WNS81186.1]
  RRU94_15225 (BshA) [WNS82104.1]
  RRU94_10245 [WNS81184.1]
  RRU94_00575 [WNS78504.1]
  RRU94_00585 (fragment) [WNS78506.1]
GT5
  RRU94_12905 (GlgA) [WNS81662.1]
GT26
  RRU94_10095 [WNS81155.1]
  RRU94_07460 [WNS78288.1]
GT28
  RRU94_23430 [WNS80414.1]
  RRU94_20030 (MurG) [WNS79804.1]
GT35
  RRU94_12910 [WNS81663.1]
GT51
  RRU94_09725 [WNS81085.1]
  RRU94_15290 [WNS82117.1]
  RRU94_12705 [WNS81645.1]
  RRU94_21655 [WNS80112.1]
GT119
  RRU94_11490 [WNS81415.1]
  RRU94_20210 [WNS79837.1]
GTnc
  RRU94_00560 [WNS78501.1]
PL11
  RRU94_12320 [WNS81573.1]
CE4
  RRU94_20625 (fragment) [WNS79917.1]
  RRU94_21965 (PdaA) (fragment) [WNS80153.1]
  RRU94_23420 [WNS80412.1]
  RRU94_18535 [WNS79526.1]
CE9
  RRU94_17310 (NagA) [WNS79305.1]
CE12
  RRU94_09015 [WNS80951.1]
CE12+PL11
  RRU94_11685 [WNS81453.1]
CBM34+GH13
  RRU94_06680 [WNS78145.1]
CBM50
  RRU94_10670 [WNS81262.1]
  RRU94_13855 [WNS81842.1]
  RRU94_18210 [WNS79463.1]
  RRU94_00790 (SafA) [WNS78545.1]
CBM50+CBM50
  RRU94_10675 [WNS81263.1]
CBM50+CBM50+CBM50
  RRU94_00265 [WNS79099.1]
  RRU94_07480 [WNS78291.1]
CBM50+CBM50+CBM50+CBM50+CBM50
  RRU94_10705 [WNS81269.1]
CBM50+CBM50+CBM50+GH18
  RRU94_08265 [WNS82340.1]
CBM50+CBM50+GH18
  RRU94_08370 [WNS80835.1]
  RRU94_04005 [WNS79085.1]
CBM68+GH13
  RRU94_13105 (PulA) [WNS81698.1]